zealexin biosynthesis

Organism: Zea mays M162W
Source: MaizeGDB_E2P2_M162W E2P2 pathway table (computationally predicted pathway/genome database)

Steps:
1. (2E,6E)-farnesyl diphosphate => (S)-β-bisabolene + diphosphate (EC 4.2.3.55; RXN-8429)
   enzyme: (S)-beta-bisabolene synthase, encoded by Zm00033ab439260
2. (S)-β-bisabolene => (S)-β-macrocarpene (EC 5.5.1.17; RXN-11903)
   enzyme: (S)-beta-macrocarpene synthase, encoded by Zm00033ab436760, Zm00033ab436770, Zm00033ab436780, Zm00033ab436790
3. (S)-β-macrocarpene + a reduced [NADPH-hemoprotein reductase] + dioxygen => [(4S)-4-(5,5-dimethylcyclohex-1-en-1-yl)-cyclohex-1-en-1-yl] methanol + an oxidized [NADPH-hemoprotein reductase] + H2O (RXN-12656)
   no enzyme is linked to this step in the database
4. [(4S)-4-(5,5-dimethylcyclohex-1-en-1-yl)-cyclohex-1-en-1-yl] methanol + dioxygen + a reduced [NADPH-hemoprotein reductase] => (4S)-4-(5,5-dimethylcyclohex-1-en-1-yl)cyclohex-1-ene-1-carbaldehyde + 2 H2O + an oxidized [NADPH-hemoprotein reductase] (RXN-12657)
   no enzyme is linked to this step in the database
5. (4S)-4-(5,5-dimethylcyclohex-1-en-1-yl)cyclohex-1-ene-1-carbaldehyde + a reduced [NADPH-hemoprotein reductase] + dioxygen => zealexin A1 + an oxidized [NADPH-hemoprotein reductase] + H2O + H+ (RXN-12605)
   no enzyme is linked to this step in the database
6. zealexin A1 => zealexin A3 (RXN-12607)
   no enzyme is linked to this step in the database
7. zealexin A3 => zealexin C3 (RXN-19640)
   no enzyme is linked to this step in the database
8. zealexin A3 + an oxidized electron carrier => zealexin A4 + a reduced two electron carrier (RXN-19948)
   no enzyme is linked to this step in the database
   follows step 6
9. zealexin A1 => zealexin A2 (RXN-12606)
   no enzyme is linked to this step in the database
   follows step 5
10. zealexin A1 + an oxidized electron carrier => zealexin B1 + a reduced two electron carrier (RXN-12608)
   no enzyme is linked to this step in the database
   follows step 5

Genes (5): Zm00033ab439260, Zm00033ab436760, Zm00033ab436770, Zm00033ab436780, Zm00033ab436790

Identifier: PWY-6888
Pathway class: Sesquiterpenoid Biosynthesis; Terpenoid Phytoalexin Biosynthesis
Expected taxonomic range: Viridiplantae
Expected taxonomic range: Viridiplantae
References: PMID 21690302, 12127586, 18524777, 15075399

Summary (from the reference record of this pathway):
General Background Zealexins are a class of nonvolatile sesquiterpenoid defense compounds found in maize. They are produced in response to a wide variety of biotic threats, including Fusarium graminearum and other fungi as well as Ostrinia nubilalis. Jasmonic acid and ethylene can also work synergistically to promote zealexin production. Zealexins can also be detected in the scutella of 23 diverse maize inbred lines suggesting that these compounds are broadly or universally expressed among all maize varieties [PMID 21690302]. Importantly, at physiologically relevant concentrations, zealexin A1 and zealexin A3 exhibit anti-fungal activity against a number of species, with zealexin A1 acting against a larger number of tested species. Zealexin A2 does not show evidence of anti-fungal activity against the tested species, while the anti-fungal properties of zealexin B1 remain to be investigated [PMID 21690302]. About This Pathway Although many of the compounds in this pathway have been identified experimentally, notably zealexin A1, A2, A3, and B1 [PMID 21690302] the overall pathway scheme is proposed largely based on the sequence of enzymatic activities observed in other terpenoid biosynthetic routes, such as juvenile hormone III biosynthesis I [PMID 12127586]. Several lines of evidence suggest that zealexin production depends on the activity of TERPENE SYNTHASE6 (TPS6) and TPS11 (not shown, Genbank: EU716166, UniProt Q1EG72) [PMID 18524777], including the increased level of TPS6 and TPS11 transcripts that accumulate prior to zealexin accumulation [PMID 21690302]. TPS4 (from B73; Genbank: AY518310, UniProt Q6JD73) and TPS5 (from Delprim; Genbank:AY518313, UniProt Q6JD70 also catalyze the production of β-bisabolene [PMID 15075399] and may feed into the zealexin biosynthetic pathway. It is notable that TPS4 transcript levels rise in juvenile sheath tissue in response to herbivory [PMID 15075399]. The next set of three reactions are likely catalyzed by a cytochrome p450 enzyme and the predicted NADPH cofactor and oxygen input have been included on that basis. This series of alcohol to aldehyde to carboxylic acid transformations depicted to lead to the production of zealexin A1 have been observed for several other p450 enzymes that act in plant secondary metabolism, such as those that participate in costunolide biosynthesis. A hydroxylase would be required for the production of zealixins A2 and A3, whereas a desaturase could catalyze the production of zealexin B1 from A1. Identification of all of these enzymes will lead to a better understanding of this overall pathway and its role in maize defense against fungi, herbivory, and other biotic threats.
